Organism: Lapidilactobacillus dextrinicus DSM 20335. Proteins placed by automatic annotation (unreviewed entries).

Sub-pathway: glutathione from L-cysteine and L-glutamate
Step 1 of 2: glutamate--cysteine ligase (EC 6.3.2.2). Genes: FC84_GL000933 (A0A0R2BFY8), FC84_GL000920 (A0A0R2BSF6)
  L-cysteine + L-glutamate + ATP = gamma-L-glutamyl-L-cysteine + ADP + phosphate + H(+) [RHEA:13285]

Pathway: glutathione biosynthesis (sulfur metabolism) in Lapidilactobacillus dextrinicus DSM 20335.
